Biotin biosynthesis in Desulfonatronum thiosulfatophilum

Class: Cofactor biosynthesis. Proteins placed by automatic annotation (unreviewed entries).

Sub-pathway: biotin from 7,8-diaminononanoate
Step 2 of 2: biotin synthase (EC 2.8.1.6). Genes: bioB (SAMN05660653_00528, A0A1G6ANT8)
  (4R,5S)-dethiobiotin + (sulfur carrier)-SH + 2 reduced [2Fe-2S]-[ferredoxin] + 2 S-adenosyl-L-methionine = (sulfur carrier)-H + biotin + 2 5'-deoxyadenosine + 2 L-methionine + 2 oxidized [2Fe-2S]-[ferredoxin] [RHEA:22060]
